Organism: Aquilegia oxysepala
Source: MapMan bin assignment (PLAZA 5.0)

Genes assigned to this bin (1):
- Aqoxy5G01515

MapMan bin: Vesicle trafficking > Golgi-ER retrograde trafficking > vesicle tethering > COG tethering complex > component COG4
Identifier: 22.2.3.1.4
Parent bin: Vesicle trafficking > Golgi-ER retrograde trafficking > vesicle tethering > COG tethering complex
